Ubiquinone biosynthesis in Vitis vinifera

Class: Cofactor biosynthesis. Proteins placed by automatic annotation (unreviewed entries).

Member: 2-methoxy-6-polyprenyl-1,4-benzoquinol methylase (EC 2.1.1.201). Genes: COQ5 (VIT_16s0039g01590, D7T7K9)
  a 2-methoxy-6-(all-trans-polyprenyl)benzene-1,4-diol + S-adenosyl-L-methionine = a 5-methoxy-2-methyl-3-(all-trans-polyprenyl)benzene-1,4-diol + S-adenosyl-L-homocysteine + H(+) [RHEA:28286]
Member: 4-hydroxybenzoate polyprenyltransferase (EC 2.5.1.39). Genes: VIT_01s0011g02230 (F6HF43)
  an all-trans-polyprenyl diphosphate + 4-hydroxybenzoate = a 4-hydroxy-3-(all-trans-polyprenyl)benzoate + diphosphate [RHEA:44504]
Member: 4-hydroxy-3-methoxy-5-polyprenylbenzoate decarboxylase (EC 4.1.1.130). Genes: VIT_01s0137g00660 (F6GVM5)
  a 4-hydroxy-3-methoxy-5-(all-trans-polyprenyl)benzoate + H(+) = a 2-methoxy-6-(all-trans-polyprenyl)phenol + CO2 [RHEA:81179]
Member: 4-hydroxy-3-polyprenylbenzoate 5-hydroxylase (EC 1.14.15.45); 2-methoxy-6-polyprenylphenol 4-hydroxylase (EC 1.14.15.46). Genes: COQ6 (VIT_03s0038g01240, F6I1U5)
  a 4-hydroxy-3-(all-trans-polyprenyl)benzoate + 2 reduced [2Fe-2S]-[ferredoxin] + O2 + 2 H(+) = a 3,4-dihydroxy-5-(all-trans-polyprenyl)benzoate + 2 oxidized [2Fe-2S]-[ferredoxin] + H2O [RHEA:81195]
  a 2-methoxy-6-(all-trans-polyprenyl)phenol + 2 reduced [2Fe-2S]-[ferredoxin] + O2 + 2 H(+) = a 2-methoxy-6-(all-trans-polyprenyl)benzene-1,4-diol + 2 oxidized [2Fe-2S]-[ferredoxin] + H2O [RHEA:81183]
Other members. Genes: VIT_11s0016g00760 (F6HGN5)
